One subsystem of EMBL GEMs Marinococcus halotolerans DSM 16375, a genome-scale metabolic model of Marinococcus halotolerans DSM 16375: 3 reactions and 1 gene.
The model file names no subsystems; reactions are grouped by the subsystem or pathway that their identifiers have in BiGG, VMH, KEGG or MetaCyc, so a group may be only a fragment of its pathway.

- Formaldehyde + H2O + NAD+ → Formate + 2 H+ + NADH in the cytosol. Aldehyde dehydrogenase  formaldehyde  NAD (EC 1.2.1.46), encoded by WP_022792526.1.
- NADP+ + 2 Mycothiol (reduced) ⇌ H+ + NADPH + Mycothiol (oxidized - dimer) in the cytosol. MYCTR, no gene assigned.
- Oxidized glutathione + 2 Mycothiol (reduced) ⇌ 2 Reduced glutathione + Mycothiol (oxidized - dimer) in the cytosol. MYCTR2, no gene assigned.

Subsystem: Redox Metabolism